A KEGG organism pathway
Organism: Entomospira entomophila (Prokaryotes > Bacteria > Spirochaetota > Entomospira)
The steps and any description are KEGG's general ones. This genome's genes are matched to them by orthology.
Only part of this genome's gene assignments is listed here.

Reactions
N6-(1,2-Dicarboxyethyl)-AMP => Fumarate. N6-(1,2-Dicarboxyethyl)-AMP <=> Fumarate + AMP (R01083, EC 4.3.2.2). Catalysed by adenylosuccinate lyase: purB (PVA45_04615).

Name of this pathway: Alanine, aspartate and glutamate metabolism - Entomospira entomophila
KEGG pathway eet00250
Class: Metabolism > Amino acid metabolism
